Hydrogen sulfide biosynthesis in Kyrpidia tusciae DSM 2912

Class: Sulfur metabolism. Proteins placed by automatic annotation (unreviewed entries).

Sub-pathway: sulfite from sulfate
Step 1 of 3: sulfate adenylyltransferase (EC 2.7.7.4). Genes: sat (Btus_0195, D5WS88)
  sulfate + ATP + H(+) = adenosine 5'-phosphosulfate + diphosphate [RHEA:18133]
